Organism: Lotus japonicus
Source: MapMan bin assignment (MapMan store resource 543)

Granule initiation (4):
lotjagi0g1v0002300 lotjagi2g1v0309400 lotjagi3g1v0479500 lotjagi5g1v0059400

Biosynthesis (26):
lotjagi1g1v0010500, lotjagi1g1v0138800, lotjagi1g1v0287000, lotjagi1g1v0348400, lotjagi1g1v0421100, lotjagi1g1v0436100, lotjagi1g1v0504200, lotjagi1g1v0526600_lc, lotjagi1g1v0566100, lotjagi1g1v0678900, lotjagi1g1v0729900, lotjagi1g1v0753300, lotjagi2g1v0259700, lotjagi2g1v0332000, lotjagi3g1v0403200, lotjagi3g1v0509800, lotjagi4g1v0014500, lotjagi4g1v0025200, lotjagi4g1v0353300, lotjagi4g1v0440200, lotjagi5g1v0013300, lotjagi5g1v0201300, lotjagi5g1v0306600, lotjagi6g1v0058800, lotjagi6g1v0156000,
lotjagi6g1v0294600

Degradation (31):
lotjagi5g1v0028400, lotjagi4g1v0156400, lotjagi5g1v0028300, lotjagi2g1v0074800, lotjagi6g1v0001600, lotjagi1g1v0657200, lotjagi1g1v0311700, lotjagi1g1v0309000, lotjagi6g1v0306000, lotjagi1g1v0512100, lotjagi4g1v0192900, lotjagi1g1v0607500, lotjagi2g1v0184700, lotjagi2g1v0418000, lotjagi3g1v0462300, lotjagi5g1v0002500, lotjagi6g1v0134000, lotjagi4g1v0185700, lotjagi4g1v0088400, lotjagi3g1v0192600, lotjagi1g1v0435100, lotjagi2g1v0417900, lotjagi1g1v0340200, lotjagi1g1v0548100, lotjagi5g1v0365700,
lotjagi5g1v0254800, lotjagi3g1v0544400, lotjagi5g1v0264500, lotjagi6g1v0328500, lotjagi2g1v0308200, lotjagi2g1v0265100

MapMan bin: Carbohydrate metabolism > starch metabolism
Identifier: 3.2
Parent bin: Carbohydrate metabolism
Child terms with annotated genes: Carbohydrate metabolism > starch metabolism > granule initiation (4); Carbohydrate metabolism > starch metabolism > biosynthesis (26); Carbohydrate metabolism > starch metabolism > degradation (31)
